Sulfur metabolism - Diaphorina citri (Asian citrus psyllid)
KEGG pathway dci00920
Organism: Diaphorina citri (Asian citrus psyllid) (Eukaryotes > Animals > Insects > other Insecta)
Projected from a reference pathway through KEGG orthologs, so not all of it need apply to this organism.
Class: Metabolism > Energy metabolism

## Reactions
  Sulfate <=> Adenylyl sulfate. ATP + Sulfate <=> Diphosphate + Adenylyl sulfate (R00529, EC 2.7.7.4). Catalysed by 3'-phosphoadenosine 5'-phosphosulfate synthase: 103517628.
  Adenylyl sulfate => 3'-Phosphoadenylyl sulfate. ATP + Adenylyl sulfate <=> ADP + 3'-Phosphoadenylyl sulfate (R00509, EC 2.7.1.25). Catalysed by 3'-phosphoadenosine 5'-phosphosulfate synthase: 103517628.
  Sulfite <=> Hydrogen sulfide. Hydrogen sulfide + 3 NADP+ + 3 H2O <=> Sulfite + 3 NADPH + 3 H+ (R00858, EC 1.8.1.2). Catalysed by sulfite reductase (NADPH) hemoprotein beta-component: 103516278.
  3'-Phosphoadenylyl sulfate => Adenylyl sulfate. 3'-Phosphoadenylyl sulfate + H2O <=> Adenylyl sulfate + Orthophosphate (R00508, EC 3.1.3.7). Catalysed by 3'(2'), 5'-bisphosphate nucleotidase: 103508187; Golgi-resident PAP phosphatase: 103510561.
  Sulfite => Sulfate. Sulfite + Oxygen + H2O <=> Sulfate + Hydrogen peroxide (R00533, EC 1.8.3.1). Catalysed by sulfite oxidase: shop (103516925).
  Hydrogen sulfide => S-Sulfanylglutathione. Hydrogen sulfide + Glutathione + Quinone <=> S-Sulfanylglutathione + Hydroquinone (R11929, EC 1.8.5.8). Catalysed by eukaryotic sulfide quinone oxidoreductase: Sqor (103519581).
  S-Sulfanylglutathione => Sulfite. S-Sulfanylglutathione + Oxygen + H2O <=> Glutathione + Sulfite (R08678, EC 1.13.11.18). Catalysed by sulfur dioxygenase: 103520705.
